Organism: Cryptococcus floricola. Proteins placed by automatic annotation (unreviewed entries).

Sub-pathway: L-glutamate from L-proline
Step 2 of 2: L-glutamate gamma-semialdehyde dehydrogenase (EC 1.2.1.88). Genes: B9479_001523 (A0A5D3B635), B9479_000634 (A0A5D3B717)
  L-glutamate 5-semialdehyde + NAD(+) + H2O = L-glutamate + NADH + 2 H(+) [RHEA:30235]

Pathway: L-proline degradation into L-glutamate (amino-acid degradation) in Cryptococcus floricola.
